Organism: Marinobacterium lutimaris. Proteins placed by automatic annotation (unreviewed entries).

Member: molybdopterin synthase (EC 2.8.1.12). Genes: SAMN05444390_101518 (A0A1H5UUN9)
  2 [molybdopterin-synthase sulfur-carrier protein]-C-terminal-Gly-aminoethanethioate + cyclic pyranopterin phosphate + H2O = molybdopterin + 2 [molybdopterin-synthase sulfur-carrier protein]-C-terminal Gly-Gly + 2 H(+) [RHEA:26333]
Member: molybdopterin molybdotransferase (EC 2.10.1.1). Genes: SAMN05444390_104232 (A0A1H6CW51)
  adenylyl-molybdopterin + molybdate = Mo-molybdopterin + AMP + H(+) [RHEA:35047]
Member: GTP 3',8-cyclase (EC 4.1.99.22). Genes: moaA (SAMN05444390_104234, A0A1H6CY12)
  GTP + AH2 + S-adenosyl-L-methionine = (8S)-3',8-cyclo-7,8-dihydroguanosine 5'-triphosphate + 5'-deoxyadenosine + L-methionine + A + H(+) [RHEA:49576]
Member: cyclic pyranopterin monophosphate synthase (EC 4.6.1.17). Genes: moaC (SAMN05444390_104230, A0A1H6CW38)
  (8S)-3',8-cyclo-7,8-dihydroguanosine 5'-triphosphate = cyclic pyranopterin phosphate + diphosphate [RHEA:49580]
Other members. Genes: SAMN05444390_104233 (A0A1H6CW10), SAMN05444390_104229 (A0A1H6CW55)

Pathway: molybdopterin biosynthesis (cofactor biosynthesis) in Marinobacterium lutimaris.
